Organism: Butyrivibrio hungatei. Proteins placed by automatic annotation (unreviewed entries).

Sub-pathway: phenylpyruvate from prephenate
Step 1 of 1: prephenate dehydratase (EC 4.2.1.51); chorismate mutase (EC 5.4.99.5). Genes: bhn_I1624 (A0A1D9P216), SAMN02910451_00601 (A0A1G5B9B8)
  prephenate + H(+) = 3-phenylpyruvate + CO2 + H2O [RHEA:21648]
  chorismate = prephenate [RHEA:13897]

Pathway: L-phenylalanine biosynthesis (amino-acid biosynthesis) in Butyrivibrio hungatei.
